Organism: Gallus gallus

Ligands in cell-cell communication lists:
- EFNA5 (Ephrin-A5): listed by ConnectomeDB2025; inferred from the human pair; PMID 16239146, 23108669

Receptor: ADAM10